Organism: Erythranthe guttata. PlantSEED functional roles with their genes and reactions; genes were assigned by protein similarity to curated Arabidopsis enzymes.

NADH pyrophosphatase (EC 3.6.1.22)
  genes: Migut.J01169.1
  H2O + NAD => AMP + 2 H+ + Nicotinamide ribonucleotide
NUDIX hydrolase, NAD diphosphatase (EC 3.6.1.22)
  genes: Migut.M01652.1, Migut.H01630.1
  H2O + NAD => AMP + 2 H+ + Nicotinamide ribonucleotide
Nicotinamide-nucleotide adenylyltransferase (EC 2.7.7.1), eukaryotic PNAT family
  genes: Migut.E01275.1, Migut.F01027.1
  ATP + H+ + Nicotinamide ribonucleotide <=> NAD + PPi
  ATP + H+ + Nicotinate ribonucleotide <=> PPi + Deamido-NAD
NAD kinase (EC 2.7.1.23)
  genes: Migut.C01062.1, Migut.N02339.1, Migut.D00621.1
  ATP + NAD <=> NADP + ADP + H+
NADH kinase (EC 2.7.1.86)
  genes: Migut.N02339.1, Migut.D00621.1, Migut.M00692.1
  ATP + NADH <=> NADPH + ADP + H+
Pyridoxamine 5'-phosphate oxidase (EC 1.4.3.5)
  genes: Migut.I00061.1, Migut.I00062.1
  O2 + Pyridoxine phosphate => Pyridoxal phosphate + H2O2
  H2O + O2 + Pyridoxamine phosphate => NH3 + Pyridoxal phosphate + H2O2
L-aspartate oxidase (EC 1.4.3.16)
  genes: Migut.H00116.1
  O2 + L-Aspartate => H2O2 + Iminoaspartate
Quinolinate synthetase (EC 2.5.1.72)
  genes: Migut.O00172.1
  Glycerone-phosphate + Iminoaspartate => 2 H2O + Phosphate + H+ + Quinolinate
Quinolinate phosphoribosyltransferase [decarboxylating] (EC 2.4.2.19)
  genes: Migut.L00982.1, Migut.L00987.1
  CO2 + PPi + Nicotinate ribonucleotide <=> 2 H+ + PRPP + Quinolinate
Nicotinate phosphoribosyltransferase (EC 2.4.2.11)
  genes: Migut.H00421.1
  H+ + Niacin + D-ribulose-1-P <=> Phosphate + Nicotinate D-ribonucleoside
  PPi + Nicotinate ribonucleotide <=> H+ + PRPP + Niacin
5'-nucleotidase (EC 3.1.3.5)
  genes: Migut.F00832.1, Migut.N00180.1, Migut.I01037.1
  H2O + Nicotinamide ribonucleotide <=> Phosphate + N-Ribosylnicotinamide
  H2O + CMP => Phosphate + Cytidine
  H2O + UMP => Phosphate + Uridine
NADH dehydrogenase [ubiquinone] (EC 1.6.5.3) mitochondrial-encoded chain 4, ND4
  genes: Migut.L00682.1
  NADH [inside] + 5 H+ [inside] + Ubiquinone-8 [inside] => NAD [inside] + 4 H+ [outside] + Ubiquinol-8 [inside]
NADH dehydrogenase [ubiquinone] (EC 1.6.5.3) mitochondrial-encoded chain 5, ND5
  genes: Migut.J01211.1, Migut.F01235.1, Migut.O00324.1
  NADH [inside] + 5 H+ [inside] + Ubiquinone-8 [inside] => NAD [inside] + 4 H+ [outside] + Ubiquinol-8 [inside]
NADH dehydrogenase [ubiquinone] 1 alpha subcomplex subunit 1
  genes: Migut.L02050.1
  NADH [inside] + 5 H+ [inside] + Ubiquinone-8 [inside] => NAD [inside] + 4 H+ [outside] + Ubiquinol-8 [inside]
NADH dehydrogenase [ubiquinone] 1 alpha subcomplex subunit 12
  genes: Migut.F00100.1
  NADH [inside] + 5 H+ [inside] + Ubiquinone-8 [inside] => NAD [inside] + 4 H+ [outside] + Ubiquinol-8 [inside]
NADH dehydrogenase [ubiquinone] 1 alpha subcomplex subunit 13
  genes: Migut.G00605.1
  NADH [inside] + 5 H+ [inside] + Ubiquinone-8 [inside] => NAD [inside] + 4 H+ [outside] + Ubiquinol-8 [inside]
NADH dehydrogenase [ubiquinone] 1 alpha subcomplex subunit 2
  genes: Migut.D02119.1
  NADH [inside] + 5 H+ [inside] + Ubiquinone-8 [inside] => NAD [inside] + 4 H+ [outside] + Ubiquinol-8 [inside]
NADH dehydrogenase [ubiquinone] 1 alpha subcomplex subunit 5
  genes: Migut.F01081.1
  NADH [inside] + 5 H+ [inside] + Ubiquinone-8 [inside] => NAD [inside] + 4 H+ [outside] + Ubiquinol-8 [inside]
NADH dehydrogenase [ubiquinone] 1 alpha subcomplex subunit 6
  genes: Migut.N01855.1
  NADH [inside] + 5 H+ [inside] + Ubiquinone-8 [inside] => NAD [inside] + 4 H+ [outside] + Ubiquinol-8 [inside]
NADH dehydrogenase [ubiquinone] 1 alpha subcomplex subunit 8
  genes: Migut.F02022.1
  NADH [inside] + 5 H+ [inside] + Ubiquinone-8 [inside] => NAD [inside] + 4 H+ [outside] + Ubiquinol-8 [inside]
NADH dehydrogenase [ubiquinone] 1 alpha subcomplex subunit 9
  genes: Migut.D00483.1
  NADH [inside] + 5 H+ [inside] + Ubiquinone-8 [inside] => NAD [inside] + 4 H+ [outside] + Ubiquinol-8 [inside]
NADH dehydrogenase [ubiquinone] 1 beta subcomplex subunit 10
  genes: Migut.I00347.1
  NADH [inside] + 5 H+ [inside] + Ubiquinone-8 [inside] => NAD [inside] + 4 H+ [outside] + Ubiquinol-8 [inside]
NADH dehydrogenase [ubiquinone] 1 beta subcomplex subunit 2
  genes: Migut.N03197.1
  NADH [inside] + 5 H+ [inside] + Ubiquinone-8 [inside] => NAD [inside] + 4 H+ [outside] + Ubiquinol-8 [inside]
NADH dehydrogenase [ubiquinone] 1 beta subcomplex subunit 3
  genes: Migut.B00707.1
  NADH [inside] + 5 H+ [inside] + Ubiquinone-8 [inside] => NAD [inside] + 4 H+ [outside] + Ubiquinol-8 [inside]
NADH dehydrogenase [ubiquinone] 1 beta subcomplex subunit 7
  genes: Migut.D01210.1
  NADH [inside] + 5 H+ [inside] + Ubiquinone-8 [inside] => NAD [inside] + 4 H+ [outside] + Ubiquinol-8 [inside]
NADH dehydrogenase [ubiquinone] 1 beta subcomplex subunit 8
  genes: Migut.A00959.1
  NADH [inside] + 5 H+ [inside] + Ubiquinone-8 [inside] => NAD [inside] + 4 H+ [outside] + Ubiquinol-8 [inside]
NADH dehydrogenase [ubiquinone] 1 beta subcomplex subunit 9
  genes: Migut.N01277.1, Migut.B00174.1
  NADH [inside] + 5 H+ [inside] + Ubiquinone-8 [inside] => NAD [inside] + 4 H+ [outside] + Ubiquinol-8 [inside]
NADH dehydrogenase [ubiquinone] flavoprotein 1 (EC 1.6.5.3) (EC 1.6.99.3)
  genes: Migut.E00031.1
  NADH [inside] + 5 H+ [inside] + Ubiquinone-8 [inside] => NAD [inside] + 4 H+ [outside] + Ubiquinol-8 [inside]
NADH dehydrogenase [ubiquinone] flavoprotein 2 (EC 1.6.5.3) (EC 1.6.99.3)
  genes: Migut.D00371.1
  NADH [inside] + 5 H+ [inside] + Ubiquinone-8 [inside] => NAD [inside] + 4 H+ [outside] + Ubiquinol-8 [inside]
NADH dehydrogenase [ubiquinone] iron-sulfur protein 1 (EC 1.6.5.3) (EC 1.6.99.3)
  genes: Migut.K00926.1, Migut.H02232.1
  NADH [inside] + 5 H+ [inside] + Ubiquinone-8 [inside] => NAD [inside] + 4 H+ [outside] + Ubiquinol-8 [inside]
NADH dehydrogenase [ubiquinone] iron-sulfur protein 3 (EC 1.6.5.3) (EC 1.6.99.3)
  genes: Migut.D01524.1
  NADH [inside] + 5 H+ [inside] + Ubiquinone-8 [inside] => NAD [inside] + 4 H+ [outside] + Ubiquinol-8 [inside]
NADH dehydrogenase [ubiquinone] iron-sulfur protein 4
  genes: Migut.L00218.1, Migut.H00342.1
  NADH [inside] + 5 H+ [inside] + Ubiquinone-8 [inside] => NAD [inside] + 4 H+ [outside] + Ubiquinol-8 [inside]
NADH dehydrogenase [ubiquinone] iron-sulfur protein 5
  genes: Migut.D00213.1, Migut.D02475.1
  NADH [inside] + 5 H+ [inside] + Ubiquinone-8 [inside] => NAD [inside] + 4 H+ [outside] + Ubiquinol-8 [inside]
NADH dehydrogenase [ubiquinone] iron-sulfur protein 6
  genes: Migut.F00948.1
  NADH [inside] + 5 H+ [inside] + Ubiquinone-8 [inside] => NAD [inside] + 4 H+ [outside] + Ubiquinol-8 [inside]
NADH dehydrogenase [ubiquinone] iron-sulfur protein 7 (EC 1.6.5.3) (EC 1.6.99.3)
  genes: Migut.A00145.1
  NADH [inside] + 5 H+ [inside] + Ubiquinone-8 [inside] => NAD [inside] + 4 H+ [outside] + Ubiquinol-8 [inside]
NADH dehydrogenase [ubiquinone] iron-sulfur protein 8 (EC 1.6.5.3) (EC 1.6.99.3)
  genes: Migut.N01239.1, Migut.D01385.1, Migut.D01250.1
  NADH [inside] + 5 H+ [inside] + Ubiquinone-8 [inside] => NAD [inside] + 4 H+ [outside] + Ubiquinol-8 [inside]
NAD synthetase (EC 6.3.1.5)
  genes: Migut.E00651.1, Migut.E01630.1
  ATP + NH3 + Deamido-NAD <=> NAD + PPi + AMP + H+
Nicotinamidase (EC 3.5.1.19) of PncA family, nonfunctional
  genes: Migut.D01014.1, Migut.D01013.1
  H2O + Nicotinamide <=> NH3 + Niacin
Nicotinamidase (EC 3.5.1.19), plant/cyanobacterial family
  genes: Migut.H01291.1, Migut.K00801.1, Migut.B00546.1
  H2O + Nicotinamide <=> NH3 + Niacin
Nicotinate-nucleotide adenylyltransferase (EC 2.7.7.18), eukaryotic PNAT family
  genes: Migut.E01275.1, Migut.F01027.1
  ATP + H+ + Nicotinate ribonucleotide <=> PPi + Deamido-NAD

PlantSEED subsystem: Niacin, NAD and NADP biosynthesis.
Class: Cofactors
MetaCyc pathways covered: NAD/NADH phosphorylation and dephosphorylation; pyridine nucleotide cycling (plants); NAD de novo biosynthesis I (from aspartate)